Biotin biosynthesis in Glaucomycena venus

Class: Cofactor biosynthesis. Proteins placed by automatic annotation (unreviewed entries).

Other members. Genes: MVEN_01909800 (A0A8H6XEZ9)
